N-acetylneuraminate metabolism in Streptomyces violaceus subsp. violarus

Class: Amino-sugar metabolism. Proteins placed by automatic annotation (unreviewed entries).

Member: N-acylneuraminate cytidylyltransferase (EC 2.7.7.43). Genes: FHS41_002664 (A0A7W5F129)
  an N-acylneuraminate + CTP = a CMP-N-acyl-beta-neuraminate + diphosphate [RHEA:11344]
